Type VIII secretion system in Paenalcaligenes hominis microbial

Genome GCF_002005365.1 (Betaproteobacteria); 2 of 4 orthologous groups present.

- CsgE, Type VIII secretion (curli biogenesis) periplasmic component CsgE (COG6060): PAEH1_RS08625 (WP_077734188.1, 156 aa)
- CsgF, Type VIII secretion (curli biogenesis) assembly factor CsgF (COG6061): PAEH1_RS08620 (WP_077734187.1, 148 aa)
Not found in this genome: CsgA (COG6058), CsgC (COG6059)
